Photosynthesis > carbon dioxide-bicarbonate interconversion > beta-type carbonic anhydrase
Acer truncatum, MapMan bin assignment (PLAZA 5.0)

Identifier: 1.5.2
Parent bin: Photosynthesis > carbon dioxide-bicarbonate interconversion

Genes assigned to this bin (9):
- Atru.chr11.2034
- Atru.chr13.1026
- Atru.chr6.124
- Atru.chr6.1247
- Atru.chr6.2308
- Atru.chr9.2463
- Atru.chr9.2465
- Atru.chr9.2466
- Atru.chr9.2467
